# CCDC22
Organism: Homo sapiens
Evidence: text mining, prediction, high-throughput screens or automatic expansion of pathway diagrams; not curated as such by hand
Identifier: O60826
Protein name: Coiled-coil domain-containing protein 22

Text-mined or predicted regulation:
1. Transcription factors without a cited paper, each regulates transcription of CCDC22: HNF4A [PAZAR, DoRothEA confidence D]